Protoporphyrin-IX biosynthesis in Pannonibacter indicus

Class: Porphyrin-containing compound metabolism. Proteins placed by automatic annotation (unreviewed entries).

Sub-pathway: 5-aminolevulinate from glycine
Step 1 of 1: 5-aminolevulinate synthase (EC 2.3.1.37). Genes: Ga0061067_11534 (A0A0K6I9R4)
  succinyl-CoA + glycine + H(+) = 5-aminolevulinate + CO2 + CoA [RHEA:12921]

Sub-pathway: coproporphyrinogen-III from 5-aminolevulinate
Step 1 of 4: porphobilinogen synthase (EC 4.2.1.24). Genes: Ga0061067_1187 (A0A0K6IB39)
  2 5-aminolevulinate = porphobilinogen + 2 H2O + H(+) [RHEA:24064]
Step 2 of 4: hydroxymethylbilane synthase (EC 2.5.1.61). Genes: hemC (Ga0061067_10658, A0A0K6I0R7)
  4 porphobilinogen + H2O = hydroxymethylbilane + 4 NH4(+) [RHEA:13185]
Step 4 of 4: uroporphyrinogen decarboxylase (EC 4.1.1.37). Genes: hemE (Ga0061067_102458, A0A0K6HRY5)
  uroporphyrinogen III + 4 H(+) = coproporphyrinogen III + 4 CO2 [RHEA:19865]

Sub-pathway: protoporphyrinogen-IX from coproporphyrinogen-III (AdoMet route)
Step 1 of 1: coproporphyrinogen dehydrogenase (EC 1.3.98.3). Genes: Ga0061067_103503 (A0A0K6HWP2)
  coproporphyrinogen III + 2 S-adenosyl-L-methionine = protoporphyrinogen IX + 2 5'-deoxyadenosine + 2 L-methionine + 2 CO2 [RHEA:15425]

Sub-pathway: protoporphyrinogen-IX from coproporphyrinogen-III (O2 route)
Step 1 of 1: coproporphyrinogen oxidase (EC 1.3.3.3). Genes: hemF (Ga0061067_101374, A0A0K6HMI0)
  coproporphyrinogen III + O2 + 2 H(+) = protoporphyrinogen IX + 2 CO2 + 2 H2O [RHEA:18257]

Sub-pathway: protoporphyrin-IX from protoporphyrinogen-IX
Step 1 of 1. Genes: Ga0061067_102459 (A0A0K6HS30)
  protoporphyrinogen IX + 3 A = protoporphyrin IX + 3 AH2 [RHEA:62000]
